Zpz_sc01397.1.g00150.1.am.mk targets (part 1 of 2)
Zoysia pacifica, PlantRegMap

Genes with the motif in their promoter (956):
Zpz_sc03668.1.g00030.1.sm.mk, Zpz_sc00263.1.g00410.1.sm.mkhc, Zpz_sc00665.1.g00020.1.sm.mkhc, Zpz_sc00120.1.g00090.1.am.mkhc, Zpz_sc00580.1.g00260.1.sm.mkhc, Zpz_sc00448.1.g00030.1.am.mkhc, Zpz_sc01419.1.g00010.1.sm.mk, Zpz_sc00055.1.g00240.1.am.mkhc, Zpz_sc00854.1.g00270.1.sm.mkhc, Zpz_sc00292.1.g00220.1.es.mkhc, Zpz_sc01779.1.g00070.1.sm.mkhc, Zpz_sc00876.1.g00180.1.am.mk, Zpz_sc03243.1.g00040.1.sm.mkhc, Zpz_sc01082.1.g00100.1.am.mk, Zpz_sc00280.1.g00110.1.am.mk, Zpz_sc00825.1.g00010.1.am.mk, Zpz_sc01608.1.g00100.1.sm.mk, Zpz_sc03207.1.g00060.1.am.mkhc, Zpz_sc00041.1.g00050.1.sm.mk, Zpz_sc01627.1.g00200.1.am.mk, Zpz_sc00020.1.g01080.1.sm.mkhc, Zpz_sc01963.1.g00160.1.sm.mkhc, Zpz_sc01258.1.g00210.1.am.mk, Zpz_sc02952.1.g00010.1.am.mk, Zpz_sc00718.1.g00080.1.am.mk,
Zpz_sc00248.1.g00150.1.sm.mk, Zpz_sc00062.1.g00660.1.am.mk, Zpz_sc00875.1.g00040.1.am.mkhc, Zpz_sc04984.1.g00030.1.am.mk, Zpz_sc02305.1.g00020.1.am.mk, Zpz_sc00538.1.g00010.1.sm.mkhc, Zpz_sc00090.1.g00120.1.sm.mkhc, Zpz_sc06687.1.g00010.1.am.mk, Zpz_sc01137.1.g00100.1.sm.mk, Zpz_sc00036.1.g00830.1.sm.mkhc, Zpz_sc00210.1.g00260.1.am.mkhc, Zpz_sc00249.1.g00020.1.sm.mkhc, Zpz_sc00546.1.g00360.1.sm.mk, Zpz_sc00671.1.g00030.1.am.mk, Zpz_sc01162.1.g00050.1.am.mkhc, Zpz_sc02287.1.g00020.1.am.mk, Zpz_sc00080.1.g00110.1.am.mk, Zpz_sc00370.1.g00290.1.sm.mkhc, Zpz_sc00419.1.g00330.1.sm.mkhc, Zpz_sc01607.1.g00100.1.am.mk, Zpz_sc02389.1.g00040.1.am.mkhc, Zpz_sc01265.1.g00140.1.am.mk, Zpz_sc03192.1.g00060.1.sm.mk, Zpz_sc00017.1.g01140.1.sm.mkhc, Zpz_sc03062.1.g00050.1.sm.mk,
Zpz_sc01265.1.g00100.1.am.mk, Zpz_sc05086.1.g00020.1.sm.mk, Zpz_sc04671.1.g00060.1.am.mk, Zpz_sc00482.1.g00190.1.am.mkhc, Zpz_sc00272.1.g00050.1.am.mk, Zpz_sc00304.1.g00310.1.am.mk, Zpz_sc02537.1.g00060.1.am.mkhc, Zpz_sc01229.1.g00160.1.sm.mk, Zpz_sc00783.1.g00040.1.sm.mkhc, Zpz_sc00406.1.g00250.1.sm.mk, Zpz_sc00057.1.g00190.1.sm.mk, Zpz_sc00717.1.g00240.1.sm.mkhc, Zpz_sc00275.1.g00340.1.sm.mkhc, Zpz_sc00108.1.g00060.1.sm.mk, Zpz_sc01174.1.g00030.1.sm.mkhc, Zpz_sc00865.1.g00080.1.sm.mkhc, Zpz_sc00228.1.g00090.1.am.mk, Zpz_sc00411.1.g00280.1.sm.mkhc, Zpz_sc01095.1.g00060.1.sm.mkhc, Zpz_sc01391.1.g00020.1.sm.mk, Zpz_sc00251.1.g00210.1.sm.mkhc, Zpz_sc00418.1.g00050.1.am.mk, Zpz_sc00060.1.g00130.1.am.mk, Zpz_sc00315.1.g00370.1.sm.mkhc, Zpz_sc00361.1.g00210.1.sm.mk,
Zpz_sc00658.1.g00130.1.sm.mkhc, Zpz_sc01615.1.g00050.1.am.mkhc, Zpz_sc03895.1.g00010.1.sm.mkhc, Zpz_sc00847.1.g00040.1.am.mkhc, Zpz_sc02144.1.g00150.1.am.mk, Zpz_sc05700.1.g00020.1.am.mk, Zpz_sc00064.1.g00400.1.am.mkhc, Zpz_sc00812.1.g00180.1.am.mk, Zpz_sc00856.1.g00120.1.sm.mkhc, Zpz_sc00551.1.g00080.1.sm.mkhc, Zpz_sc01870.1.g00070.1.am.mk, Zpz_sc00883.1.g00190.1.sm.mkhc, Zpz_sc04034.1.g00010.1.sm.mk, Zpz_sc02093.1.g00110.1.am.mk, Zpz_sc00126.1.g00010.1.am.mk, Zpz_sc01045.1.g00200.1.am.mkhc, Zpz_sc00690.1.g00160.1.am.mk, Zpz_sc00716.1.g00050.1.sm.mkhc, Zpz_sc01287.1.g00130.1.sm.mkhc, Zpz_sc00321.1.g00090.1.sm.mkhc, Zpz_sc00137.1.g00240.1.am.mk, Zpz_sc00174.1.g00280.1.am.mk, Zpz_sc02988.1.g00040.1.am.mk, Zpz_sc03376.1.g00060.1.sm.mkhc, Zpz_sc01779.1.g00040.1.sm.mkhc,
Zpz_sc00499.1.g00020.1.sm.mk, Zpz_sc00947.1.g00010.1.am.mk, Zpz_sc00201.1.g00060.1.sm.mk, Zpz_sc01843.1.g00120.1.sm.mkhc, Zpz_sc00055.1.g00340.1.sm.mkhc, Zpz_sc00090.1.g00610.1.sm.mkhc, Zpz_sc03262.1.g00070.1.sm.mk, Zpz_sc02393.1.g00050.1.sm.mkhc, Zpz_sc00725.1.g00080.1.am.mk, Zpz_sc00632.1.g00070.1.am.mk, Zpz_sc00171.1.g00660.1.sm.mk, Zpz_sc01397.1.g00150.1.am.mk, Zpz_sc02238.1.g00050.1.am.mkhc, Zpz_sc00502.1.g00170.1.sm.mk, Zpz_sc01466.1.g00160.1.am.mk, Zpz_sc02006.1.g00050.1.am.mk, Zpz_sc00134.1.g00510.1.sm.mk, Zpz_sc00084.1.g00410.1.sm.mk, Zpz_sc00017.1.g00870.1.am.mk, Zpz_sc03204.1.g00020.1.sm.mkhc, Zpz_sc00202.1.g00100.1.am.mkhc, Zpz_sc02632.1.g00070.1.sm.mkhc, Zpz_sc00294.1.g00280.1.am.mk, Zpz_sc00695.1.g00160.1.am.mk, Zpz_sc02763.1.g00040.1.sm.mk,
Zpz_sc00165.1.g00670.1.am.mk, Zpz_sc01683.1.g00170.1.es.mkhc, Zpz_sc00684.1.g00020.1.am.mk, Zpz_sc01634.1.g00050.1.sm.mkhc, Zpz_sc01367.1.g00030.1.am.mk, Zpz_sc03712.1.g00020.1.am.mk, Zpz_sc01247.1.g00100.1.am.mkhc, Zpz_sc03977.1.g00020.1.sm.mkhc, Zpz_sc00670.1.g00260.1.sm.mkhc, Zpz_sc01684.1.g00070.1.sm.mkhc, Zpz_sc01887.1.g00010.1.am.mk, Zpz_sc01069.1.g00010.1.sm.mkhc, Zpz_sc01583.1.g00020.1.am.mk, Zpz_sc02152.1.g00030.1.sm.mkhc, Zpz_sc01674.1.g00020.1.am.mk, Zpz_sc00449.1.g00160.1.sm.mkhc, Zpz_sc01126.1.g00110.1.sm.mk, Zpz_sc02696.1.g00070.1.am.mk, Zpz_sc00274.1.g00080.1.sm.mkhc, Zpz_sc00740.1.g00130.1.sm.mk, Zpz_sc02100.1.g00070.1.sm.mkhc, Zpz_sc00036.1.g00470.1.sm.mk, Zpz_sc01161.1.g00160.1.sm.mkhc, Zpz_sc00576.1.g00220.1.sm.mkhc, Zpz_sc00186.1.g00300.1.am.mk,
Zpz_sc01893.1.g00030.1.am.mk, Zpz_sc01804.1.g00060.1.sm.mk, Zpz_sc01234.1.g00010.1.sm.mkhc, Zpz_sc04638.1.g00010.1.sm.mkhc, Zpz_sc00036.1.g00010.1.am.mk, Zpz_sc00123.1.g00180.1.am.mk, Zpz_sc00041.1.g00230.1.am.mk, Zpz_sc00093.1.g00110.1.sm.mk, Zpz_sc04163.1.g00050.1.sm.mkhc, Zpz_sc00278.1.g00440.1.am.mkhc, Zpz_sc03007.1.g00070.1.sm.mkhc, Zpz_sc03716.1.g00030.1.sm.mkhc, Zpz_sc04705.1.g00020.1.am.mk, Zpz_sc00061.1.g00370.1.sm.mkhc, Zpz_sc00950.1.g00230.1.sm.mkhc, Zpz_sc00015.1.g00430.1.am.mkhc, Zpz_sc06118.1.g00010.1.sm.mk, Zpz_sc00874.1.g00070.1.am.mk, Zpz_sc00004.1.g00350.1.sm.mk, Zpz_sc00050.1.g00850.1.sm.mk, Zpz_sc00390.1.g00160.1.am.mk, Zpz_sc00716.1.g00160.1.sm.mkhc, Zpz_sc00278.1.g00010.1.am.mk, Zpz_sc00498.1.g00020.1.am.mk, Zpz_sc02509.1.g00080.1.am.mkhc,
Zpz_sc01568.1.g00080.1.sm.mkhc, Zpz_sc01262.1.g00050.1.sm.mk, Zpz_sc01540.1.g00010.1.am.mk, Zpz_sc01572.1.g00150.1.am.mk, Zpz_sc00226.1.g00070.1.sm.mk, Zpz_sc00295.1.g00010.1.am.mk, Zpz_sc01279.1.g00120.1.am.mk, Zpz_sc01403.1.g00010.1.am.mk, Zpz_sc00742.1.g00070.1.am.mk, Zpz_sc05458.1.g00020.1.am.mkhc, Zpz_sc06035.1.g00010.1.am.mkhc, Zpz_sc04957.1.g00020.1.am.mk, Zpz_sc00368.1.g00020.1.sm.mkhc, Zpz_sc02142.1.g00040.1.am.mk, Zpz_sc00632.1.g00010.1.am.mk, Zpz_sc03305.1.g00070.1.sm.mkhc, Zpz_sc00599.1.g00080.1.am.mk, Zpz_sc01806.1.g00010.1.am.mk, Zpz_sc01516.1.g00010.1.sm.mk, Zpz_sc00254.1.g00080.1.am.mk, Zpz_sc00008.1.g00020.1.sm.mkhc, Zpz_sc00652.1.g00210.1.sm.mkhc, Zpz_sc02256.1.g00020.1.sm.mk, Zpz_sc00964.1.g00120.1.am.mk, Zpz_sc01782.1.g00140.1.am.mkhc,
Zpz_sc00209.1.g00140.1.am.mkhc, Zpz_sc01576.1.g00060.1.am.mk, Zpz_sc00580.1.g00270.1.sm.mk, Zpz_sc03389.1.g00030.1.am.mk, Zpz_sc00419.1.g00230.1.sm.mkhc, Zpz_sc03385.1.g00020.1.am.mk, Zpz_sc00208.1.g00100.1.sm.mk, Zpz_sc00418.1.g00310.1.sm.mk, Zpz_sc00080.1.g00270.1.sm.mk, Zpz_sc03412.1.g00010.1.am.mk, Zpz_sc00935.1.g00050.1.sm.mkhc, Zpz_sc01643.1.g00040.1.sm.mk, Zpz_sc00511.1.g00080.1.sm.mkhc, Zpz_sc01173.1.g00110.1.am.mk, Zpz_sc00031.1.g00840.1.am.mk, Zpz_sc02828.1.g00060.1.am.mkhc, Zpz_sc02372.1.g00120.1.am.mkhc, Zpz_sc00578.1.g00060.1.sm.mkhc, Zpz_sc00295.1.g00020.1.sm.mk, Zpz_sc03669.1.g00030.1.am.mkhc, Zpz_sc01220.1.g00020.1.sm.mk, Zpz_sc00013.1.g00430.1.sm.mk, Zpz_sc02748.1.g00050.1.am.mk, Zpz_sc00452.1.g00030.1.sm.mkhc, Zpz_sc00970.1.g00080.1.sm.mkhc,
Zpz_sc00030.1.g00430.1.am.mk, Zpz_sc00635.1.g00170.1.am.mk, Zpz_sc01935.1.g00020.1.am.mk, Zpz_sc00550.1.g00050.1.sm.mkhc, Zpz_sc02540.1.g00060.1.sm.mkhc, Zpz_sc02632.1.g00060.1.sm.mkhc, Zpz_sc01609.1.g00040.1.am.mk, Zpz_sc00134.1.g00340.1.am.mk, Zpz_sc01555.1.g00080.1.sm.mkhc, Zpz_sc00025.1.g00170.1.sm.mk, Zpz_sc02949.1.g00070.1.am.mk, Zpz_sc01608.1.g00140.1.am.mk, Zpz_sc00499.1.g00100.1.sm.mk, Zpz_sc02144.1.g00060.1.sm.mkhc, Zpz_sc00007.1.g00930.1.sm.mk, Zpz_sc00371.1.g00010.1.am.mk, Zpz_sc02114.1.g00180.1.am.mk, Zpz_sc00916.1.g00040.1.sm.mk, Zpz_sc01879.1.g00140.1.sm.mkhc, Zpz_sc00314.1.g00180.1.am.mk, Zpz_sc02558.1.g00040.1.sm.mkhc, Zpz_sc00010.1.g00460.1.sm.mkhc, Zpz_sc02209.1.g00100.1.sm.mkhc, Zpz_sc00951.1.g00060.1.sm.mkhc, Zpz_sc05115.1.g00020.1.sm.mkhc,
Zpz_sc02202.1.g00080.1.am.mk, Zpz_sc01817.1.g00030.1.am.mk, Zpz_sc02924.1.g00050.1.sm.mk, Zpz_sc01511.1.g00170.1.sm.mk, Zpz_sc02553.1.g00040.1.sm.mkhc, Zpz_sc00875.1.g00030.1.sm.mkhc, Zpz_sc00857.1.g00050.1.sm.mkhc, Zpz_sc01205.1.g00210.1.sm.mk, Zpz_sc03361.1.g00030.1.es.mkhc, Zpz_sc00239.1.g00300.1.sm.mkhc, Zpz_sc02106.1.g00080.1.sm.mkhc, Zpz_sc00072.1.g00250.1.sm.mkhc, Zpz_sc00307.1.g00110.1.am.mk, Zpz_sc00847.1.g00030.1.am.mk, Zpz_sc03932.1.g00030.1.sm.mkhc, Zpz_sc00127.1.g00290.1.sm.mkhc, Zpz_sc00197.1.g00170.1.sm.mkhc, Zpz_sc00189.1.g00170.1.am.mk, Zpz_sc01044.1.g00110.1.am.mk, Zpz_sc01482.1.g00020.1.sm.mkhc, Zpz_sc02193.1.g00020.1.sm.mkhc, Zpz_sc06802.1.g00010.1.am.mk, Zpz_sc04624.1.g00050.1.am.mk, Zpz_sc00553.1.g00130.1.am.mk, Zpz_sc00798.1.g00200.1.sm.mkhc,
Zpz_sc11751.1.g00010.1.am.mk, Zpz_sc03968.1.g00040.1.am.mk, Zpz_sc00257.1.g00010.1.sm.mkhc, Zpz_sc01715.1.g00030.1.sm.mkhc, Zpz_sc00624.1.g00030.1.am.mk, Zpz_sc00062.1.g00170.1.sm.mkhc, Zpz_sc01304.1.g00020.1.am.mk, Zpz_sc00700.1.g00020.1.am.mkhc, Zpz_sc00927.1.g00180.1.sm.mkhc, Zpz_sc01548.1.g00050.1.sm.mkhc, Zpz_sc00002.1.g01000.1.am.mk, Zpz_sc00001.1.g00660.1.am.mkhc, Zpz_sc00127.1.g00260.1.am.mk, Zpz_sc00869.1.g00140.1.am.mkhc, Zpz_sc00389.1.g00210.1.am.mk, Zpz_sc01689.1.g00030.1.sm.mkhc, Zpz_sc00867.1.g00150.1.am.mk, Zpz_sc01759.1.g00020.1.sm.mkhc, Zpz_sc01709.1.g00100.1.am.mk, Zpz_sc02924.1.g00060.1.sm.mk, Zpz_sc05238.1.g00020.1.sm.mk, Zpz_sc00373.1.g00240.1.sm.mkhc, Zpz_sc00854.1.g00260.1.am.mk, Zpz_sc00360.1.g00230.1.am.mk, Zpz_sc03459.1.g00030.1.am.mk,
Zpz_sc01914.1.g00100.1.sm.mk, Zpz_sc00984.1.g00090.1.es.mkhc, Zpz_sc00911.1.g00240.1.am.mk, Zpz_sc00368.1.g00220.1.am.mk, Zpz_sc02761.1.g00030.1.sm.mkhc, Zpz_sc02078.1.g00050.1.sm.mk, Zpz_sc00134.1.g00520.1.sm.mkhc, Zpz_sc00673.1.g00050.1.am.mk, Zpz_sc00696.1.g00030.1.am.mk, Zpz_sc00080.1.g00260.1.am.mk, Zpz_sc00304.1.g00320.1.am.mk, Zpz_sc00001.1.g02260.1.sm.mkhc, Zpz_sc03826.1.g00030.1.sm.mk, Zpz_sc00559.1.g00290.1.sm.mkhc, Zpz_sc01877.1.g00030.1.sm.mkhc, Zpz_sc00887.1.g00030.1.am.mk, Zpz_sc00172.1.g00280.1.sm.mkhc, Zpz_sc00940.1.g00150.1.sm.mkhc, Zpz_sc03475.1.g00030.1.sm.mkhc, Zpz_sc02300.1.g00020.1.am.mk, Zpz_sc01550.1.g00080.1.am.mk, Zpz_sc01668.1.g00020.1.sm.mkhc, Zpz_sc03243.1.g00050.1.am.mk, Zpz_sc00187.1.g00370.1.es.mkhc, Zpz_sc00274.1.g00120.1.sm.mkhc,
Zpz_sc02156.1.g00110.1.sm.mkhc, Zpz_sc02870.1.g00090.1.sm.mkhc, Zpz_sc00872.1.g00080.1.am.mk, Zpz_sc03864.1.g00040.1.am.mk, Zpz_sc00108.1.g00570.1.sm.mkhc, Zpz_sc05929.1.g00020.1.am.mk, Zpz_sc02879.1.g00020.1.am.mk, Zpz_sc01653.1.g00210.1.am.mk, Zpz_sc00374.1.g00210.1.am.mk, Zpz_sc00127.1.g00300.1.sm.mk, Zpz_sc02991.1.g00020.1.sm.mkhc, Zpz_sc00489.1.g00060.1.am.mk, Zpz_sc00437.1.g00140.1.am.mk, Zpz_sc01011.1.g00150.1.sm.mkhc, Zpz_sc00699.1.g00200.1.sm.mkhc, Zpz_sc01019.1.g00280.1.sm.mkhc, Zpz_sc00529.1.g00260.1.am.mk, Zpz_sc03834.1.g00060.1.sm.mk, Zpz_sc00190.1.g00180.1.am.mk, Zpz_sc00227.1.g00080.1.am.mk, Zpz_sc01034.1.g00200.1.sm.mkhc, Zpz_sc00362.1.g00200.1.sm.mkhc, Zpz_sc02915.1.g00030.1.sm.mk, Zpz_sc00853.1.g00060.1.am.mk, Zpz_sc00301.1.g00440.1.sm.mkhc,
Zpz_sc00984.1.g00140.1.es.mkhc, Zpz_sc01856.1.g00030.1.am.mkhc, Zpz_sc01397.1.g00070.1.sm.mk, Zpz_sc01174.1.g00150.1.sm.mkhc, Zpz_sc00721.1.g00070.1.am.mkhc, Zpz_sc00125.1.g00250.1.am.mkhc, Zpz_sc01276.1.g00210.1.am.mk, Zpz_sc00690.1.g00240.1.sm.mkhc, Zpz_sc00972.1.g00070.1.sm.mk, Zpz_sc00188.1.g00450.1.am.mk, Zpz_sc03009.1.g00050.1.am.mk, Zpz_sc02127.1.g00080.1.am.mkhc, Zpz_sc00054.1.g00290.1.am.mk, Zpz_sc02475.1.g00120.1.am.mk, Zpz_sc02179.1.g00020.1.sm.mkhc, Zpz_sc00017.1.g00800.1.sm.mkhc, Zpz_sc02218.1.g00130.1.sm.mk, Zpz_sc00289.1.g00070.1.sm.mkhc, Zpz_sc00118.1.g00190.1.sm.mk, Zpz_sc01725.1.g00010.1.am.mk, Zpz_sc00368.1.g00240.1.sm.mkhc, Zpz_sc00333.1.g00160.1.am.mk, Zpz_sc02048.1.g00050.1.sm.mkhc, Zpz_sc00022.1.g00590.1.sm.mkhc, Zpz_sc00016.1.g01300.1.sm.mk,
Zpz_sc00575.1.g00040.1.am.mk, Zpz_sc03196.1.g00060.1.sm.mk, Zpz_sc00020.1.g00850.1.sm.mkhc, Zpz_sc01807.1.g00070.1.sm.mk, Zpz_sc00004.1.g00360.1.sm.mkhc, Zpz_sc00291.1.g00080.1.sm.mkhc, Zpz_sc00721.1.g00240.1.sm.mkhc, Zpz_sc01134.1.g00060.1.am.mk, Zpz_sc00030.1.g00640.1.am.mkhc, Zpz_sc00095.1.g00220.1.am.mk, Zpz_sc00148.1.g00270.1.sm.mkhc, Zpz_sc02166.1.g00080.1.sm.mkhc, Zpz_sc00272.1.g00020.1.am.mk, Zpz_sc00077.1.g00470.1.sm.mkhc, Zpz_sc00668.1.g00180.1.sm.mk, Zpz_sc00403.1.g00110.1.sm.mkhc, Zpz_sc00161.1.g00360.1.sm.mkhc, Zpz_sc01838.1.g00080.1.am.mk, Zpz_sc00338.1.g00070.1.sm.mkhc, Zpz_sc02047.1.g00080.1.am.mk, Zpz_sc00015.1.g00080.1.am.mk, Zpz_sc00782.1.g00050.1.sm.mk, Zpz_sc01470.1.g00100.1.am.mk, Zpz_sc00911.1.g00280.1.am.mk, Zpz_sc00387.1.g00180.1.am.mk,
Zpz_sc02870.1.g00080.1.am.mk, Zpz_sc00287.1.g00120.1.am.mk, Zpz_sc00627.1.g00090.1.sm.mk, Zpz_sc02613.1.g00060.1.sm.mkhc, Zpz_sc01591.1.g00140.1.sm.mk, Zpz_sc00001.1.g00250.1.am.mkhc, Zpz_sc00143.1.g00090.1.sm.mkhc, Zpz_sc01842.1.g00060.1.am.mkhc, Zpz_sc01165.1.g00230.1.sm.mk, Zpz_sc01724.1.g00060.1.am.mk, Zpz_sc01776.1.g00050.1.sm.mkhc, Zpz_sc00984.1.g00120.1.am.mk, Zpz_sc01880.1.g00020.1.sm.mkhc, Zpz_sc00134.1.g00060.1.am.mk, Zpz_sc03472.1.g00020.1.am.mk, Zpz_sc01009.1.g00040.1.am.mk, Zpz_sc00245.1.g00310.1.am.mkhc, Zpz_sc03214.1.g00010.1.am.mkhc, Zpz_sc00263.1.g00360.1.sm.mkhc, Zpz_sc03290.1.g00040.1.sm.mkhc, Zpz_sc01893.1.g00110.1.sm.mk, Zpz_sc01482.1.g00100.1.am.mk, Zpz_sc01217.1.g00010.1.sm.mkhc, Zpz_sc00394.1.g00200.1.sm.mkhc, Zpz_sc02465.1.g00030.1.sm.mk,
Zpz_sc00501.1.g00140.1.sm.mkhc, Zpz_sc00093.1.g00100.1.sm.mk, Zpz_sc00184.1.g00240.1.sm.mk, Zpz_sc01927.1.g00060.1.sm.mkhc, Zpz_sc00360.1.g00270.1.sm.mk, Zpz_sc02662.1.g00010.1.am.mk, Zpz_sc00115.1.g00140.1.sm.mk, Zpz_sc00793.1.g00150.1.sm.mk, Zpz_sc02984.1.g00010.1.es.mkhc, Zpz_sc02025.1.g00020.1.sm.mkhc, Zpz_sc03333.1.g00070.1.sm.mkhc, Zpz_sc00090.1.g00140.1.am.mk, Zpz_sc00399.1.g00140.1.sm.mkhc, Zpz_sc00001.1.g00950.1.sm.mkhc, Zpz_sc00124.1.g00750.1.am.mkhc, Zpz_sc00292.1.g00380.1.sm.mkhc, Zpz_sc00007.1.g01720.1.sm.mkhc, Zpz_sc00865.1.g00030.1.am.mkhc, Zpz_sc00262.1.g00100.1.am.mk, Zpz_sc02977.1.g00010.1.sm.mkhc, Zpz_sc02448.1.g00130.1.sm.mkhc, Zpz_sc00834.1.g00140.1.sm.mkhc, Zpz_sc00015.1.g00300.1.sm.mkhc, Zpz_sc04749.1.g00010.1.am.mk, Zpz_sc00992.1.g00170.1.am.mkhc,
Zpz_sc00472.1.g00120.1.am.mk, Zpz_sc01188.1.g00050.1.am.mk, Zpz_sc04088.1.g00020.1.am.mk, Zpz_sc01228.1.g00080.1.sm.mk, Zpz_sc03580.1.g00090.1.am.mk, Zpz_sc00333.1.g00180.1.am.mk, Zpz_sc03154.1.g00020.1.am.mk, Zpz_sc03264.1.g00070.1.am.mkhc, Zpz_sc02571.1.g00030.1.sm.mkhc, Zpz_sc00159.1.g00030.1.am.mk, Zpz_sc00024.1.g00650.1.sm.mkhc, Zpz_sc01683.1.g00100.1.am.mk, Zpz_sc00620.1.g00060.1.am.mk, Zpz_sc00284.1.g00080.1.am.mk, Zpz_sc01579.1.g00080.1.sm.mkhc, Zpz_sc02152.1.g00050.1.am.mk, Zpz_sc00158.1.g00230.1.am.mk, Zpz_sc00878.1.g00110.1.am.mk, Zpz_sc01384.1.g00120.1.am.mkhc, Zpz_sc00249.1.g00030.1.am.mk, Zpz_sc00933.1.g00070.1.sm.mkhc, Zpz_sc00984.1.g00170.1.am.mk, Zpz_sc00002.1.g01720.1.sm.mkhc, Zpz_sc08467.1.g00010.1.am.mk, Zpz_sc00113.1.g00030.1.am.mk,
Zpz_sc00184.1.g00090.1.am.mk, Zpz_sc00063.1.g00060.1.es.mkhc, Zpz_sc01481.1.g00030.1.am.mkhc, Zpz_sc02258.1.g00080.1.sm.mkhc, Zpz_sc00475.1.g00020.1.am.mk, Zpz_sc00330.1.g00120.1.am.mk, Zpz_sc04732.1.g00040.1.am.mk, Zpz_sc01190.1.g00030.1.am.mk, Zpz_sc00378.1.g00170.1.sm.mkhc, Zpz_sc03120.1.g00040.1.am.mk, Zpz_sc04280.1.g00030.1.am.mkhc, Zpz_sc00020.1.g00710.1.sm.mkhc, Zpz_sc00001.1.g00240.1.am.mkhc, Zpz_sc00841.1.g00070.1.sm.mkhc, Zpz_sc02906.1.g00010.1.am.mk, Zpz_sc03599.1.g00040.1.am.mk, Zpz_sc00003.1.g00350.1.sm.mk, Zpz_sc00800.1.g00320.1.sm.mkhc, Zpz_sc02548.1.g00100.1.sm.mk, Zpz_sc05802.1.g00020.1.am.mkhc, Zpz_sc02364.1.g00010.1.sm.mkhc, Zpz_sc08722.1.g00010.1.am.mk, Zpz_sc00373.1.g00150.1.am.mk, Zpz_sc00809.1.g00080.1.sm.mkhc, Zpz_sc00628.1.g00220.1.sm.mkhc
